Lipoprotein biosynthesis (signal peptide cleavage) in Actinophytocola oryzae

Class: Protein modification. Proteins placed by automatic annotation (unreviewed entries).

Other members. Genes: lspA (CLV71_117130, A0A4R7V077), lspA (CLV71_111240, A0A4R7VB81)
